N(7)-methylguanine-tRNA biosynthesis in Gordonia aichiensis NBRC 108223

Class: tRNA modification. Proteins placed by automatic annotation (unreviewed entries).

Member: tRNA (guanine(46)-N(7))-methyltransferase (EC 2.1.1.33). Genes: trmB (GOACH_25_00150, L7KPF4)
  guanosine(46) in tRNA + S-adenosyl-L-methionine = N(7)-methylguanosine(46) in tRNA + S-adenosyl-L-homocysteine [RHEA:42708]
